Sucrose biosynthesis

Organism: Oryza officinalis
Source: Plant Reactome R-OOF-1119465; GO: sucrose biosynthetic process (GO:0005986)

Inferred computationally, by protein orthology, from the curated rice pathway; names of forms and residue numbers follow that pathway's proteins.

Part of: Carbohydrate metabolism

Steps, following the curated links (steps without a link are placed after those that make their inputs):

Step 1: Phosphoglucomutase
Equation: G6P -> G1P
Location: cytosol
Catalyst: phosphoglucomutase, phosphoglucomutase activity (EC 5.4.2.2)
Where:
  G6P = alpha-D-glucose 6-phosphate(2-)
  G1P = alpha-D-glucose 1-phosphate(2-)
  phosphoglucomutase = any of OfLcomp829_c0_seq1, Homologues of phosphoglucomutase
  Homologues of phosphoglucomutase = any of OfLcomp5057_c0_seq4, OfLcomp5057_c0_seq1, OfLcomp5057_c0_seq3, OfLcomp5057_c0_seq2
Follows, from another pathway: UTP--glucose-1-phosphate uridylyltransferase (in Galactose degradation II)
Next: step 2
Leads on, in another pathway, to: UTP--glucose-1-phosphate uridylyltransferase (in Galactose degradation II); alpha-D-glucose 6-phosphate <=> fructose-6-phosphate [cytosol] (in Cytosolic glycolysis); ADP-glucose pyrophosphorylase (AGPase) (in Starch biosynthesis); Glucose-1-phosphate adenylyltransferase (amyloplast) (in Starch biosynthesis)

Step 2: UTP--glucose-1-phosphate uridylyltransferase
Equation: G1P + UTP -> PPi + UDP-Glc
Location: cytosol
Where:
  UDP-Glc = UDP-alpha-D-glucose(2-)

Step 3: Sucrose-phosphate synthase
Equation: UDP-Glc + Fru(6)P -> UDP + sucrose-6-phosphate
Location: cytosol
Catalyst: sucrose-phosphate synthase, sucrose-phosphate synthase activity (EC 2.4.1.14)
Where:
  Fru(6)P = beta-D-fructofuranose 6-phosphate(2-)
  sucrose-6-phosphate = sucrose 6(F)-phosphate
  sucrose-phosphate synthase = any of OfLcomp19506_c0_seq1, Homologues of sucrose-phosphate synthase (LOC_OS08G20660.1)
  Homologues of sucrose-phosphate synthase (LOC_OS08G20660.1) = any of OfLcomp14900_c0_seq3, OfLcomp10952_c0_seq1, OfLcomp14900_c0_seq1, OfLcomp14900_c0_seq2
Follows, from another pathway: UTP--glucose-1-phosphate uridylyltransferase (in Galactose degradation II)
Next: step 4

Step 4: Sucrose-phosphatase
Equation: H2O + sucrose-6-phosphate -> Pi + Suc
Location: cytosol
Catalyst: OfLcomp1501_c0_seq1, sucrose-phosphate phosphatase activity (EC 3.1.3.24)
Where:
  Suc = sucrose

Step 5: Sucrose synthase
Equation: Fru + UDP-Glc -> Suc + UDP
Location: cytosol
Catalyst: Homologues of sucrose synthase (LOC_OS07G42490.1), sucrose synthase activity (EC 2.4.1.13)
Where:
  Fru = D-fructose
  Homologues of sucrose synthase (LOC_OS07G42490.1) = any of OfLcomp2480_c0_seq2, OfLcomp37069_c0_seq1, OfLcomp37069_c0_seq2, OfLcomp1751_c0_seq1
Follows, from another pathway: UDP-glucose 4-epimerase (in Galactose degradation II); UTP--glucose-1-phosphate uridylyltransferase (in Galactose degradation II)
Leads on, in another pathway, to: UTP--glucose-1-phosphate uridylyltransferase (in Galactose degradation II)

Members (15): OfLcomp10952_c0_seq1, OfLcomp14900_c0_seq1, OfLcomp14900_c0_seq2, OfLcomp14900_c0_seq3, OfLcomp1501_c0_seq1, OfLcomp1751_c0_seq1, OfLcomp19506_c0_seq1, OfLcomp2480_c0_seq2, OfLcomp37069_c0_seq1, OfLcomp37069_c0_seq2, OfLcomp5057_c0_seq1, OfLcomp5057_c0_seq2, OfLcomp5057_c0_seq3, OfLcomp5057_c0_seq4, OfLcomp829_c0_seq1